beta-Lactam resistance - Ferrovibrio terrae
KEGG pathway fer01501
Organism: Ferrovibrio terrae (Prokaryotes > Bacteria > Alphaproteobacteria > Ferrovibrio)
Derived from the reference map by orthology, which does not show that the pathway is active here.
Class: Human Diseases > Drug resistance: antimicrobial

Interactions and regulation (reference wiring, genes placed by orthology)
* Key: -> activation, -| inhibition, => induced expression, =| repressed expression, --- binding, -+- dissociation, ..> indirect effect, -/- lost interaction, ... state change.
* FNB15_05490 [ampC] -| beta-Lactam antibiotics
* beta-Lactam antibiotics -| FNB15_00820 [mrcA]/FNB15_13805 [mrcA]; mrdA; FNB15_13275 [ftsI]; the complex of FNB15_11685 [acrB]/FNB15_08935 [acrB] + FNB15_11690 [acrA]/FNB15_08930 [acrA] + FNB15_16040 [tolC]/FNB15_04715 [oprM]
* beta-Lactam antibiotics -> FNB15_01285 [ampG] (indirect effect)
* FNB15_01285 [ampG] -> nagZ (indirect effect)

Genes
* FNB15_01285: AmpG family muropeptide MFS transporter [K08218]
* nagZ (FNB15_16910): beta-N-acetylhexosaminidase [K01207; EC 3.2.1.52]
* FNB15_05490: beta-lactamase [K01467; EC 3.5.2.6]
* FNB15_11690: efflux RND transporter periplasmic adaptor subunit [K03585]
* FNB15_08930: efflux RND transporter periplasmic adaptor subunit [K03585]
* FNB15_11685: efflux RND transporter permease subunit [K18138]
* FNB15_08935: efflux RND transporter permease subunit [K18138]
* FNB15_04715: efflux transporter outer membrane subunit [K18139]
* FNB15_16040: TolC family outer membrane protein [K12340]
* FNB15_00820: penicillin-binding protein 1A [K05366; EC 2.4.99.28, 3.4.16.4]
* FNB15_13805: penicillin-binding protein 1A [K05366; EC 2.4.99.28, 3.4.16.4]
* mrdA (FNB15_00975): penicillin-binding protein 2 [K05515; EC 3.4.16.4]
* FNB15_13275: penicillin-binding protein 2 [K03587; EC 3.4.16.4]
